# Histidine metabolism - Ceratitis capitata (Mediterranean fruit fly)
KEGG pathway ccat00340
Organism: Ceratitis capitata (Mediterranean fruit fly) (Eukaryotes > Animals > Insects > Diptera)
Projected from a reference pathway through KEGG orthologs, so not all of it need apply to this organism.
Only part of this genome's gene assignments is listed here.
Class: Metabolism > Amino acid metabolism

Reactions
- Imidazole-4-acetaldehyde => Imidazole-4-acetate. Imidazole-4-acetaldehyde + NAD+ + H2O <=> Imidazole-4-acetate + NADH + H+ (R04065, EC 1.2.1.3). Catalysed by aldehyde dehydrogenase (NAD+): 101449808, 101450893, Aldh (101461302); aldehyde dehydrogenase family 7 member A1: Aldh7A1 (101451143).
- Carnosine => L-Histidine. Carnosine + H2O <=> beta-Alanine + L-Histidine (R01166, EC 3.4.13.18). Catalysed by cytosolic nonspecific dipeptidase: Cndp2 (101459287).
- L-Histidine => Histamine. L-Histidine <=> Histamine + CO2 (R01167, EC 4.1.1.22). Catalysed by histidine decarboxylase: Hdc (101452027).
- N-Methylhistamine => Methylimidazole acetaldehyde. N-Methylhistamine + H2O + Oxygen <=> Methylimidazole acetaldehyde + Ammonia + Hydrogen peroxide (R04674, EC 1.4.3.4). Catalysed by monoamine oxidase: shps (101449371).
- Methylimidazole acetaldehyde => Methylimidazoleacetic acid. Methylimidazole acetaldehyde + NAD+ + H2O <=> Methylimidazoleacetic acid + NADH + H+ (R04996, EC 1.2.1.5). Catalysed by aldehyde dehydrogenase (NAD(P)+): Aldh-III (101457430).
- Carnosine => beta-Alanyl-N(pi)-methyl-L-histidine. S-Adenosyl-L-methionine + Carnosine <=> S-Adenosyl-L-homocysteine + beta-Alanyl-N(pi)-methyl-L-histidine (R02144, EC 2.1.1.22). Catalysed by carnosine N-methyltransferase: 101455810.
